Organism: Leucobacter komagatae. Proteins placed by automatic annotation (unreviewed entries).

Member: UDP-N-acetylglucosamine diphosphorylase (EC 2.7.7.23); glucosamine-1-phosphate N-acetyltransferase (EC 2.3.1.157). Genes: glmU (SD72_11860, A0A0D0H4L0), glmU (FB468_1299, A0A542Y5E1)
  N-acetyl-alpha-D-glucosamine 1-phosphate + UTP + H(+) = UDP-N-acetyl-alpha-D-glucosamine + diphosphate [RHEA:13509]
  alpha-D-glucosamine 1-phosphate + acetyl-CoA = N-acetyl-alpha-D-glucosamine 1-phosphate + CoA + H(+) [RHEA:13725]

Pathway: LPS lipid A biosynthesis (bacterial outer membrane biogenesis) in Leucobacter komagatae.
